# Pseudomonas sp. W17

Carbohydrate-active enzymes of this genome, by CAZy family (locus or protein name [GenBank protein]).
Taxonomy ID: 3144407
Lineage: cellular organisms; Bacteria; Pseudomonadati; Pseudomonadota; Gammaproteobacteria; Pseudomonadales; Pseudomonadaceae; Pseudomonas; unclassified Pseudomonas
Glycoside Hydrolases (GH) in 36 proteins; GlycosylTransferases (GT) in 55 proteins; Polysaccharide Lyases (PL) in 4 proteins; Carbohydrate Esterases (CE) in 5 proteins; Auxiliary Activitys (AA) in 1 proteins; Carbohydrate-Binding Modules (CBM) in 11 proteins

GH3
  ABCR88_07060 (BglX) [XBY25583.1]
  ABCR88_10630 (NagZ) [XBY27405.1]
GH13
  ABCR88_16775 [XBY21174.1]
  ABCR88_26455 (TreC) [XBY23014.1]
  ABCR88_16835 [XBY21186.1]
  ABCR88_16830 (TreS) [XBY21185.1]
GH15
  ABCR88_22640 [XBY22291.1]
GH17
  ABCR88_09220 [XBY26003.1]
GH17+GT2
  ABCR88_06050 [XBY25392.1]
GH18
  ABCR88_06360 [XBY25450.1]
GH18+CBM12
  ABCR88_11400 [XBY26399.1]
GH19
  ABCR88_21085 [XBY21994.1]
  ABCR88_06435 [XBY25465.1]
  ABCR88_07915 [XBY25749.1]
GH23
  ABCR88_10550 [XBY26253.1]
  ABCR88_23595 [XBY22468.1]
  ABCR88_05595 (MltF) [XBY25302.1]
GH23+CBM50+CBM50
  ABCR88_13625 [XBY26820.1]
GH39
  ABCR88_23210 [XBY27482.1]
GH50
  ABCR88_06700 [XBY25516.1]
GH73
  ABCR88_08755 (FlgJ) [XBY25911.1]
GH77
  ABCR88_16770 (MalQ) [XBY21173.1]
GH102
  ABCR88_30660 [XBY23805.1]
GH103
  ABCR88_28855 [XBY23466.1]
  ABCR88_28890 (MltB) [XBY23473.1]
GH166+CE21
  ABCR88_16320 [XBY27329.1]
GH186
  ABCR88_05830 [XBY25349.1]
  ABCR88_02145 [XBY24649.1]
GHnc
  ABCR88_14140 [XBY26919.1]
  ABCR88_20390 [XBY21867.1]
  ABCR88_09675 (MltG) [XBY26084.1]
  ABCR88_28885 [XBY23472.1]
GT2
  ABCR88_08775 [XBY25915.1]
  ABCR88_10500 [XBY26243.1]
  ABCR88_16805 [XBY21180.1]
  ABCR88_23720 [XBY22493.1]
  ABCR88_02705 [XBY24759.1]
  ABCR88_10435 [XBY26231.1]
  ABCR88_23240 [XBY22402.1]
  ABCR88_02150 (MdoH) [XBY24650.1]
  ABCR88_00870 (PgaC) [XBY24400.1]
  ABCR88_10755 [XBY26289.1]
  ABCR88_05335 (Alg8) [XBY27381.1]
  ABCR88_15670 [XBY27208.1]
  ABCR88_15880 (ArnC) [XBY27247.1]
  ABCR88_02450 [XBY24708.1]
  ABCR88_15665 [XBY27207.1]
  ABCR88_11735 [XBY26457.1]
GT2+GT2
  ABCR88_08770 [XBY25914.1]
  ABCR88_08990 [XBY25957.1]
GT4
  ABCR88_15680 [XBY27210.1]
  ABCR88_16295 (PelF) [XBY27324.1]
  ABCR88_23205 [XBY22396.1]
  ABCR88_23215 [XBY22397.1]
  ABCR88_02700 [XBY24758.1]
  ABCR88_23220 [XBY22398.1]
  ABCR88_10430 [XBY26230.1]
  ABCR88_23715 [XBY22492.1]
  ABCR88_04935 [XBY25174.1]
  ABCR88_02650 [XBY24748.1]
  ABCR88_02680 [XBY24754.1]
GT4+GT2
  ABCR88_10765 [XBY26291.1]
GT5
  ABCR88_16760 (GlgA) [XBY21171.1]
GT9
  ABCR88_02640 (WaaF) [XBY24746.1]
  ABCR88_02645 (WaaC) [XBY24747.1]
GT19
  ABCR88_06165 (LpxB) [XBY27384.1]
GT28
  ABCR88_27040 (MurG) [XBY23124.1]
GT30
  ABCR88_02765 (WaaA) [XBY24770.1]
GT35
  ABCR88_02030 [XBY24626.1]
GT51
  ABCR88_27945 (MrcB) [XBY23292.1]
  ABCR88_02300 [XBY24680.1]
  ABCR88_30970 (MtgA) [XBY23865.1]
GT83
  ABCR88_24525 (ArnT) [XBY22644.1]
  ABCR88_15865 (ArnT) [XBY27244.1]
GT104
  ABCR88_23490 (EarP) [XBY22447.1]
GT119
  ABCR88_28895 (RodA) [XBY27514.1]
  ABCR88_27045 (FtsW) [XBY27507.1]
GT121
  ABCR88_02715 [XBY24761.1]
  ABCR88_15675 [XBY27209.1]
GTnc
  ABCR88_13870 [XBY26867.1]
  ABCR88_19780 [XBY21751.1]
  ABCR88_10760 [XBY26290.1]
  ABCR88_08795 (PseG) [XBY25919.1]
GTnc+GT2
  ABCR88_10775 [XBY26293.1]
PL1
  ABCR88_14725 [XBY27026.1]
PL4
  ABCR88_14720 [XBY27025.1]
PL5
  ABCR88_05305 [XBY25246.1]
PL7
  ABCR88_30600 [XBY23793.1]
CE4
  ABCR88_24040 (PuuE) [XBY22554.1]
CE4+GH153
  ABCR88_00865 (PgaB) [XBY24399.1]
CE9
  ABCR88_05625 (NagA) [XBY25308.1]
CE11
  ABCR88_27010 (LpxC) [XBY23118.1]
AA10
  ABCR88_11395 [XBY26398.1]
CBM48+GH13
  ABCR88_16785 (GlgX) [XBY21176.1]
  ABCR88_16765 (TreZ) [XBY21172.1]
  ABCR88_16825 (GlgB) [XBY21184.1]
CBM50
  ABCR88_06250 [XBY25428.1]
  ABCR88_00125 [XBY24260.1]
  ABCR88_01570 (LysM) [XBY24536.1]
  ABCR88_16405 [XBY27346.1]
  ABCR88_02900 [XBY27366.1]
CBM92
  ABCR88_12620 [XBY26627.1]